One subsystem of Gut microbiome atlas model msp_0552, a genome-scale metabolic model of unclassified Oscillospiraceae (metagenomic species pangenome msp_0552): 6 reactions.
The model file names no subsystems; reactions are grouped by the subsystem or pathway that their identifiers have in BiGG, VMH, KEGG or MetaCyc, so a group may be only a fragment of its pathway.

- NADPH + H+ + Acetoacetyl-CoA -> NADP + (S)-3-Hydroxybutyryl-CoA in the cytosol. (S)-3-Hydroxybutanoyl-CoA:NADP+ oxidoreductase (EC 1.1.1.157), no gene assigned.
- H+ + 4-Carboxymuconolactone <-> CO2 + 3-oxoadipate-enol-lactone in the cytosol. 4-Carboxymuconolactone carboxy-lyase (EC 4.1.1.44), no gene assigned.
- NAD + 2-Hydroxy-2-hydropyrone-4,6-dicarboxylate -> NADH + H+ + 2-Pyrone-4,6-dicarboxylate in the cytosol. 2-Hydroxy-2-hydropyrone-4,6-dicarboxylate:NAD+ 6-oxidoreductase (EC 1.2.1.45), no gene assigned.
- NADP + 2-Hydroxy-2-hydropyrone-4,6-dicarboxylate <-> NADPH + H+ + 2-Pyrone-4,6-dicarboxylate in the cytosol. 2-Hydroxy-2-hydropyrone-4,6-dicarboxylate:NADP+ 6-oxidoreductase (EC 1.2.1.45), no gene assigned.
- 4-Carboxy-4-hydroxy-2-oxoadipate <-> H2O + 4-Oxalomesaconate in the cytosol. 2-Hydroxy-4-oxobutane-1,2,4-tricarboxylate 2,3-hydro-lyase (EC 4.2.1.83), no gene assigned.
- NADH + H+ + 2-Oxocyclohexane-1-carbonyl-CoA -> NAD + 2-Hydroxycyclohexane-1-carboxyl-CoA in the cytosol. rxn03864 (EC 1.1.1.-), no gene assigned.

Subsystem: Benzoate degradation